Protein modification > phosphorylation > TKL protein kinase superfamily > RLCK-VII receptor-like protein kinase families > receptor-like protein kinase (RLCK-VIIb)
Triticum aestivum, MapMan bin assignment (PLAZA 5.0)

Identifier: 18.4.1.37.2
Parent bin: Protein modification > phosphorylation > TKL protein kinase superfamily > RLCK-VII receptor-like protein kinase families

Genes assigned to this bin (3):
- LOC123103630 (probable serine/threonine-protein kinase PBL28)
- LOC123121405 (probable serine/threonine-protein kinase PBL28)
- LOC123111840 (probable serine/threonine-protein kinase PBL28)
